MetaCyc:L-valine biosynthesis in Adiantum capillus-veneris
Subsystem of Model Exported from COBRA Toolbox (emilpaulitz/PCM), a genome-scale metabolic model of Adiantum capillus-veneris. It holds 5 reactions and 3 genes.

1. L-Valine:2-oxoglutarate aminotransferase, EC 2.6.1.42
   alpha-Ketoglutarate, 2-Oxoglutarate + L-Valine <-> Glutamate + 3-Methyl-2-oxobutanoate  (chloroplast)
   Genes: LOC147460602 [GOP47_0002530]

2. 2,3-Dihydroxy-3-methylbutanoate hydro-lyase, EC 4.2.1.9
   (R)-2,3-dihydroxy-3-methylbutanoate <-> H2O, water + 3-Methyl-2-oxobutanoate  (chloroplast)
   Genes: LOC147457273 [GOP47_0004962]

3. (R)-2,3-Dihydroxy-3-methylbutanoate hydro-lyase, EC 4.2.1.9
   (R)-2,3-dihydroxy-3-methylbutanoate <-> H2O, water + 3-Methyl-2-oxobutanoate  (chloroplast)
   Genes: LOC147457273 [GOP47_0004962]

4. 2,3-Dihydroxy-3-methylbutanoate:NADP+ oxidoreductase (isomerizing), EC 1.1.1.86
   NADPH + H+, proton + 2-Acetolactate <-> NADP+ + (R)-2,3-dihydroxy-3-methylbutanoate  (chloroplast)
   Genes: LOC147452501 [GOP47_0008469]

5. (R)-2,3-dihydroxy-3-methylbutanoate:NADP+ oxidoreductase (isomerizing), EC 1.1.1.86
   NADP+ + (R)-2,3-dihydroxy-3-methylbutanoate <-> NADPH + H+, proton + 2-Acetolactate  (chloroplast)
   Genes: LOC147452501 [GOP47_0008469]

Genes: LOC147457273, LOC147460602, LOC147452501